Phenylalanine, tyrosine and tryptophan biosynthesis - Planctopirus ephydatiae
KEGG pathway peh00400
Organism: Planctopirus ephydatiae (Prokaryotes > Bacteria > Planctomycetota > Planctopirus)
The steps and any description are KEGG's general ones. This genome's genes are matched to them by orthology.
Class: Metabolism > Amino acid metabolism

Shikimate pathway, phosphoenolpyruvate + erythrose-4P => chorismate (module M00022, complete in this genome)
(1) Phosphoenolpyruvate + D-Erythrose 4-phosphate => 2-Dehydro-3-deoxy-D-arabino-heptonate 7-phosphate. Phosphoenolpyruvate + D-Erythrose 4-phosphate + H2O <=> 2-Dehydro-3-deoxy-D-arabino-heptonate 7-phosphate + Orthophosphate (R01826, EC 2.5.1.54). Catalysed by 3-deoxy-7-phosphoheptulonate synthase: aroF (Spb1_09020).
(2) 2-Dehydro-3-deoxy-D-arabino-heptonate 7-phosphate => 3-Dehydroquinate. 2-Dehydro-3-deoxy-D-arabino-heptonate 7-phosphate <=> 3-Dehydroquinate + Orthophosphate (R03083, EC 4.2.3.4). Catalysed by 3-dehydroquinate synthase: aroB (Spb1_07450).
(3) 3-Dehydroquinate <=> 3-Dehydroshikimate. 3-Dehydroquinate <=> 3-Dehydroshikimate + H2O (R03084, EC 4.2.1.10). Catalysed by 3-dehydroquinate dehydratase / shikimate dehydrogenase: Spb1_23510, aroE (Spb1_26840).
(4) 3-Dehydroshikimate <=> Shikimate. Shikimate + NADP+ <=> 3-Dehydroshikimate + NADPH + H+ (R02413, EC 1.1.1.25). Catalysed by 3-dehydroquinate dehydratase / shikimate dehydrogenase: Spb1_23510, aroE.
(5) Shikimate => Shikimate 3-phosphate. ATP + Shikimate <=> ADP + Shikimate 3-phosphate (R02412, EC 2.7.1.71). Catalysed by shikimate kinase: aroK (Spb1_26850).
(6) Shikimate 3-phosphate <=> 5-O-(1-Carboxyvinyl)-3-phosphoshikimate. Phosphoenolpyruvate + Shikimate 3-phosphate <=> Orthophosphate + 5-O-(1-Carboxyvinyl)-3-phosphoshikimate (R03460, EC 2.5.1.19). Catalysed by 3-phosphoshikimate 1-carboxyvinyltransferase: aroA (Spb1_17320).
(7) 5-O-(1-Carboxyvinyl)-3-phosphoshikimate => Chorismate. 5-O-(1-Carboxyvinyl)-3-phosphoshikimate <=> Chorismate + Orthophosphate (R01714, EC 4.2.3.5). Catalysed by chorismate synthase: aroC (Spb1_25550).

Tryptophan biosynthesis, chorismate => tryptophan (module M00023, complete in this genome)
(1) Chorismate => Anthranilate. Chorismate + Ammonia <=> Anthranilate + Pyruvate + H2O (R00985, EC 4.1.3.27). Catalysed by anthranilate synthase component I: trpE (Spb1_16550); anthranilate synthase component II: trpG_1 (Spb1_08210). Alternatively: Chorismate + L-Glutamine <=> Anthranilate + Pyruvate + L-Glutamate (R00986, EC 4.1.3.27). Catalysed by anthranilate synthase component I: trpE; anthranilate synthase component II: trpG_1.
(2) Anthranilate <=> N-(5-Phospho-D-ribosyl)anthranilate. N-(5-Phospho-D-ribosyl)anthranilate + Diphosphate <=> Anthranilate + 5-Phospho-alpha-D-ribose 1-diphosphate (R01073, EC 2.4.2.18). Catalysed by anthranilate phosphoribosyltransferase: trpD (Spb1_15750).
(3) N-(5-Phospho-D-ribosyl)anthranilate <=> 1-(2-Carboxyphenylamino)-1-deoxy-D-ribulose 5-phosphate (R03509, EC 5.3.1.24). Catalysed by phosphoribosylanthranilate isomerase: trpF (Spb1_05920); phosphoribosyl isomerase A: Spb1_09010.
(4) 1-(2-Carboxyphenylamino)-1-deoxy-D-ribulose 5-phosphate <=> Indoleglycerol phosphate. 1-(2-Carboxyphenylamino)-1-deoxy-D-ribulose 5-phosphate <=> Indoleglycerol phosphate + CO2 + H2O (R03508, EC 4.1.1.48). Catalysed by indole-3-glycerol phosphate synthase: trpC (Spb1_29690).
(5) Indoleglycerol phosphate <=> L-Tryptophan. L-Serine + Indoleglycerol phosphate <=> L-Tryptophan + D-Glyceraldehyde 3-phosphate + H2O (R02722, EC 4.2.1.20). Catalysed by tryptophan synthase alpha chain: trpA (Spb1_39180); tryptophan synthase beta chain: trpB (Spb1_39190).

Phenylalanine biosynthesis, chorismate => phenylpyruvate => phenylalanine (module M00024, partly present)
(1) Chorismate <=> Prephenate (R01715, EC 5.4.99.5). Catalysed by chorismate mutase: aroH (Spb1_28440); chorismate mutase / prephenate dehydratase: pheA (Spb1_28680).
(2) Prephenate => Phenylpyruvate. Prephenate <=> Phenylpyruvate + H2O + CO2 (R01373, EC 4.2.1.51). Catalysed by chorismate mutase / prephenate dehydratase: pheA.
(3) Phenylpyruvate <=> L-Phenylalanine. L-Phenylalanine + 2-Oxoglutarate <=> Phenylpyruvate + L-Glutamate (R00694, EC 2.6.1.1, 2.6.1.9). Catalysed by aspartate aminotransferase: Spb1_09030; histidinol-phosphate aminotransferase: hisC (Spb1_00050).

Tyrosine biosynthesis, chorismate => HPP => tyrosine (module M00025, partly present)
(1) Chorismate <=> Prephenate. Reaction R01715 (aroH, pheA), as in step 1 of module M00024.
(2) Prephenate <=> 3-(4-Hydroxyphenyl)pyruvate. Prephenate + NAD+ <=> 3-(4-Hydroxyphenyl)pyruvate + CO2 + NADH + H+ (R01728, EC 1.3.1.12). Catalysed by prephenate dehydrogenase: Spb1_26730.
(3) 3-(4-Hydroxyphenyl)pyruvate <=> L-Tyrosine. L-Tyrosine + 2-Oxoglutarate <=> 3-(4-Hydroxyphenyl)pyruvate + L-Glutamate (R00734, EC 2.6.1.1, 2.6.1.9). Catalysed by aspartate aminotransferase: Spb1_09030; histidinol-phosphate aminotransferase: hisC.

Further reactions
* L-Arogenate => L-Phenylalanine. L-Arogenate <=> L-Phenylalanine + H2O + CO2 (R00691, EC 4.2.1.51). Catalysed by chorismate mutase / prephenate dehydratase: pheA.
* Indoleglycerol phosphate <=> Indole. Indoleglycerol phosphate <=> Indole + D-Glyceraldehyde 3-phosphate (R02340, EC 4.2.1.20). Catalysed by tryptophan synthase alpha chain: trpA; tryptophan synthase beta chain: trpB.
* Indole => L-Tryptophan. L-Serine + Indole <=> L-Tryptophan + H2O (R00674, EC 4.2.1.20). Catalysed by tryptophan synthase alpha chain: trpA; tryptophan synthase beta chain: trpB.

Modules complete in this genome
* Shikimate pathway, phosphoenolpyruvate + erythrose-4P => chorismate (M00022)
* Tryptophan biosynthesis, chorismate => tryptophan (M00023)
